Protein translocation > nucleus > nucleocytoplasmic transport > Ran-activation accessory protein (RanBP1)
Beta vulgaris, MapMan bin assignment (PLAZA 5.0)

Identifier: 23.5.1.5
Parent bin: Protein translocation > nucleus > nucleocytoplasmic transport

Genes assigned to this bin (2):
- EL10Ac5g12533
- EL10Ac9g22380
